Quinol oxidases (mitochondrial) in Brachypodium distachyon

Organism: Brachypodium distachyon. PlantSEED functional roles with their genes and reactions; genes were assigned by protein similarity to curated Arabidopsis enzymes.

Alternative oxidase, ubiquinol oxidase (EC 1.10.3.11)
  genes: Bradi5g20540.1, Bradi3g52505.2, Bradi5g20547.1, Bradi5g20557.1
  O2 [inside] + 4 H+ [inside] + 2 Ubiquinol-8 [inside] => 2 H2O [inside] + 4 H+ [outside] + 2 Ubiquinone-8 [inside]

Class: Energy